Pseudomonas aeruginosa WCHPA075019

Carbohydrate-active enzymes of this genome, by CAZy family (locus or protein name [GenBank protein]).
Taxonomy ID: 287
Lineage: cellular organisms; Bacteria; Pseudomonadati; Pseudomonadota; Gammaproteobacteria; Pseudomonadales; Pseudomonadaceae; Pseudomonas; group; Pseudomonas aeruginosa
Glycoside Hydrolases (GH) in 32 proteins; GlycosylTransferases (GT) in 48 proteins; Polysaccharide Lyases (PL) in 3 proteins; Carbohydrate Esterases (CE) in 4 proteins; Auxiliary Activitys (AA) in 1 proteins; Carbohydrate-Binding Modules (CBM) in 13 proteins

GH3 (2): DBA97_19245 [AVZ20360.1]; DBA97_11030 [AVZ18812.1]
GH13 (4): DBA97_16940 [AVZ19924.1]; DBA97_17000 [AVZ19936.1]; DBA97_16770 (fragment) [AVZ19890.1]; DBA97_16995 (TreS) [AVZ19935.1]
GH17+GT2 (1): DBA97_22215 [AVZ20919.1]
GH18+CBM12 (1): DBA97_16080 [AVZ19762.1]
GH19 (1): DBA97_03310 [AVZ17380.1]
GH23 (3): DBA97_11755 [AVZ18951.1]; DBA97_10950 [AVZ18797.1]; DBA97_07130 [AVZ18078.1]
GH23+CBM50+CBM50+CBM50 (1): DBA97_18755 [AVZ20272.1]
GH37 (1): DBA97_15495 (TreA) [AVZ19646.1]
GH39 (1): DBA97_16405 [AVZ19824.1]
GH50 (1): DBA97_22830 [AVZ21035.1]
GH73 (1): DBA97_22625 [AVZ20994.1]
GH77 (1): DBA97_16935 (MalQ) [AVZ19923.1]
GH102 (1): DBA97_21910 [AVZ20861.1]
GH103 (4): DBA97_22180 [AVZ20913.1]; DBA97_25725 [AVZ21573.1]; DBA97_05930 [AVZ17850.1]; DBA97_05890 (MltB) [AVZ17843.1]
GH166+CE21 (1): DBA97_10720 [AVZ18752.1]
GH186 (1): DBA97_29710 [AVZ22322.1]
GHnc (4): DBA97_26600 [AVZ21735.1]; DBA97_16445 [AVZ19832.1]; DBA97_14330 [AVZ19430.1]; DBA97_05895 [AVZ17844.1]
GT1 (1): DBA97_08510 [AVZ18343.1]
GT2 (10): DBA97_21040 [AVZ22972.1]; DBA97_29705 [AVZ22321.1]; DBA97_28360 [AVZ22058.1]; DBA97_08295 [AVZ22889.1]; DBA97_29295 [AVZ22240.1]; DBA97_24660 [AVZ21377.1]; DBA97_16425 [AVZ19828.1]; DBA97_22350 [AVZ20942.1]; DBA97_08230 [AVZ18289.1]; DBA97_23005 [AVZ21069.1]
GT2+GT2 (1): DBA97_22570 [AVZ22989.1]
GT4 (19): DBA97_21065 [AVZ22974.1]; DBA97_31765 [AVZ22710.1]; DBA97_29345 [AVZ22250.1]; DBA97_29315 [AVZ22244.1]; DBA97_31800 [AVZ22717.1]; DBA97_31770 [AVZ22711.1]; DBA97_31760 [AVZ22709.1]; DBA97_31805 [AVZ22718.1]; DBA97_10275 [AVZ22901.1]; DBA97_21045 [AVZ20702.1]; DBA97_25035 [AVZ21443.1]; DBA97_21035 [AVZ20701.1]; DBA97_23935 [AVZ21239.1]; DBA97_16395 [AVZ19822.1]; DBA97_10285 [AVZ18677.1]; DBA97_16400 [AVZ19823.1]; DBA97_09905 [AVZ18607.1]; DBA97_10745 [AVZ18757.1]; DBA97_16410 [AVZ19825.1]
GT5 (1): DBA97_16925 [AVZ19921.1]
GT9 (2): DBA97_29350 (WaaC) [AVZ22251.1]; DBA97_29355 (WaaF) [AVZ22252.1]
GT19 (1): DBA97_07750 [AVZ18198.1]
GT28 (1): DBA97_25560 (MurG) [AVZ21542.1]
GT30 (1): DBA97_29235 [AVZ22228.1]
GT35 (1): DBA97_17040 [AVZ19944.1]
GT51 (3): DBA97_29535 [AVZ22288.1]; DBA97_27750 (MrcB) [AVZ21944.1]; DBA97_01970 (MtgA) [AVZ17119.1]
GT83 (1): DBA97_08215 [AVZ18286.1]
GT104 (1): DBA97_11825 (EarP) [AVZ18962.1]
GT119 (2): DBA97_25565 (FtsW) [AVZ21543.1]; DBA97_05885 (RodA) [AVZ22870.1]
GT121 (1): DBA97_29290 [AVZ22239.1]
GT133 (1): DBA97_10250 [AVZ18671.1]
PL5 (1): DBA97_08265 [AVZ18296.1]
PL7 (2): DBA97_18935 [AVZ22956.1]; DBA97_22195 [AVZ20915.1]
CE4 (1): DBA97_20345 (PuuE) [AVZ20569.1]
CE9 (1): DBA97_07165 (NagA) [AVZ18085.1]
CE11 (1): DBA97_25530 [AVZ21536.1]
AA10+CBM73 (1): DBA97_23885 [AVZ21229.1]
CBM48+GH13 (3): DBA97_16930 (TreZ) [AVZ19922.1]; DBA97_16990 [AVZ19934.1]; DBA97_16950 (GlgX) [AVZ19926.1]
CBM50 (5): DBA97_28895 [AVZ22163.1]; DBA97_30330 [AVZ22441.1]; DBA97_29020 [AVZ22186.1]; DBA97_07850 [AVZ18217.1]; DBA97_00125 [AVZ16766.1]
CBMnc+CBM22 (1): DBA97_12695 [AVZ19127.1]